Pathway: Two-component system - Leptotrichia shahii
KEGG pathway lsz02020
Organism: Leptotrichia shahii (Prokaryotes > Bacteria > Fusobacteriota > Leptotrichia)
Derived from the reference map by orthology, which does not show that the pathway is active here.
Class: Environmental Information Processing > Signal transduction

Two-component signal transduction systems enable bacteria to sense, respond, and adapt to changes in their environment or in their intracellular state. Each two-component system consists of a sensor protein-histidine kinase (HK) and a response regulator (RR). In the prototypical two-component pathway, the sensor HK phosphorylates its own conserved His residue in response to a signal(s) in the environment. Subsequently, the phosphoryl group of HK is transferred onto a specific Asp residue on the RR. The activated RR can then effect changes in cellular physiology, often by regulating gene expression. Two-component pathways thus often enable cells to sense and respond to stimuli by inducing changes in transcription.

Interactions and regulation (reference wiring, genes placed by orthology):
* Key: -> activation, -| inhibition, => induced expression, =| repressed expression, --- binding, -+- dissociation, ..> indirect effect, -/- lost interaction, ... state change.
* JCM16776_0629 [arlS]/JCM16776_0834 [arlS] -> JCM16776_0628 [arlR]/JCM16776_0835 [arlR] (phosphorylation)

Genes:
* JCM16776_0044: 2-alkenal reductase [K04771; EC 3.4.21.107]
* JCM16776_0831: 2-alkenal reductase [K04771; EC 3.4.21.107]
* dnaA (JCM16776_0001): chromosomal replication initiation protein [K02313]
* JCM16776_0629: histidine kinase [K18940; EC 2.7.13.3]
* JCM16776_0834: histidine kinase [K18940; EC 2.7.13.3]
* JCM16776_0628: winged helix family two component transcriptional regulator [K18941]
* JCM16776_0835: winged helix family two component transcriptional regulator [K18941]
* nrgB (JCM16776_0926): nitrogen regulatory protein PII [K04751]
* JCM16776_0631: glutamine synthetase [K01915; EC 6.3.1.2]
* JCM16776_1520: glutamine synthetase [K01915; EC 6.3.1.2]
* JCM16776_1521: glutamine synthetase [K01915; EC 6.3.1.2]
* JCM16776_0604: hypothetical protein [K02650]
* JCM16776_0131: response regulator receiver protein [K03413]
* JCM16776_1861: histidine kinase [K07718; EC 2.7.13.3]
* JCM16776_1868: outer membrane efflux protein [K12340]
* JCM16776_0400: protein tyrosine phosphatase [K25307; EC 3.1.3.48]
